One subsystem of Chlorella Ohadii GEM (fayazsoleymani/c_ohadii_GEM), a genome-scale metabolic model of Chlorella ohadii: 3 reactions and 6 genes.

1. aspartokinase;aspartate kinase I;aspartate kinase II;aspartate kinase III, EC 2.7.2.4
   L-aspartate + ATP -> L-aspartyl-4-phosphate + ADP  (cytoplasm)
   Genes: KAI7836463.1 and KAI7842465.1 and KAI7842466.1 and KAI7846055.1

2. dehydroquinate synthase, EC 1.4.1.24
   2-amino-3,7-dideoxy-D-threo-hept-6-ulosonate + NAD+ + H2O -> ammonium + 3-dehydroquinate + NADH + H+  (cytoplasm)
   Genes: KAI7843145.1

3. aspartate-semialdehyde dehydrogenase;aspartate semialdehyde dehydrogenase;aspartate-beta-semialdehyde dehydrogenase, EC 1.2.1.11
   H+ + NADPH + L-aspartyl-4-phosphate -> phosphate + NADP+ + L-aspartate 4-semialdehyde  (mitochondrion)
   Genes: KAI7841084.1

Genes: KAI7836463.1, KAI7842465.1, KAI7842466.1, KAI7846055.1, KAI7843145.1, KAI7841084.1

Subsystem: 3-dehydroquinate biosynthesis II (archaea)